# Folate biosynthesis - Bifidobacterium bifidum S17
KEGG pathway bbi00790
Organism: Bifidobacterium bifidum S17 (Prokaryotes > Bacteria > Actinomycetota > Bifidobacterium)
Derived from the reference map by orthology, which does not show that the pathway is active here.
Class: Metabolism > Metabolism of cofactors and vitamins

## Tetrahydrofolate biosynthesis, GTP => THF (module M00126, partly present)
Step 1: GTP => Formamidopyrimidine nucleoside triphosphate. GTP + H2O <=> Formamidopyrimidine nucleoside triphosphate (R00428, EC 3.5.4.16). Catalysed by GTP cyclohydrolase IA: folE (BBIF_1387).
Step 2: Formamidopyrimidine nucleoside triphosphate => 2,5-Diaminopyrimidine nucleoside triphosphate. Formamidopyrimidine nucleoside triphosphate + H2O <=> 2,5-Diaminopyrimidine nucleoside triphosphate + Formate (R05046, EC 3.5.4.16). Catalysed by GTP cyclohydrolase IA: folE.
Step 3: 2,5-Diaminopyrimidine nucleoside triphosphate <=> 2,5-Diamino-6-(5'-triphosphoryl-3',4'-trihydroxy-2'-oxopentyl)-amino-4-oxopyrimidine (R05048, EC 3.5.4.16). Catalysed by GTP cyclohydrolase IA: folE.
Step 4: 2,5-Diamino-6-(5'-triphosphoryl-3',4'-trihydroxy-2'-oxopentyl)-amino-4-oxopyrimidine => 7,8-Dihydroneopterin 3'-triphosphate. 7,8-Dihydroneopterin 3'-triphosphate + H2O <=> 2,5-Diamino-6-(5'-triphosphoryl-3',4'-trihydroxy-2'-oxopentyl)-amino-4-oxopyrimidine (R04639, EC 3.5.4.16). Catalysed by GTP cyclohydrolase IA: folE.
Step 5: 7,8-Dihydroneopterin 3'-triphosphate => Dihydroneopterin phosphate. Reaction R04638. No gene is listed for this step.
Step 6: Dihydroneopterin phosphate => 7,8-Dihydroneopterin. Reaction R04621. No gene is listed for this step.
- Alternative to steps 5-6: 7,8-Dihydroneopterin 3'-triphosphate => 7,8-Dihydroneopterin. 7,8-Dihydroneopterin 3'-triphosphate + 3 H2O <=> 7,8-Dihydroneopterin + 3 Orthophosphate (R04620, EC 3.1.3.1). Catalysed by alkaline phosphatase: BBIF_1740.
Step 7: 7,8-Dihydroneopterin => 6-(Hydroxymethyl)-7,8-dihydropterin. 7,8-Dihydroneopterin <=> Glycolaldehyde + 6-(Hydroxymethyl)-7,8-dihydropterin (R03504, EC 4.1.2.25). Catalysed by dihydroneopterin aldolase / 2-amino-4-hydroxy-6-hydroxymethyldihydropteridine diphosphokinase: folK (BBIF_1385).
Step 8: 6-(Hydroxymethyl)-7,8-dihydropterin => 6-Hydroxymethyl-7,8-dihydropterin diphosphate. ATP + 6-(Hydroxymethyl)-7,8-dihydropterin <=> AMP + 6-Hydroxymethyl-7,8-dihydropterin diphosphate (R03503, EC 2.7.6.3). Catalysed by dihydroneopterin aldolase / 2-amino-4-hydroxy-6-hydroxymethyldihydropteridine diphosphokinase: folK.
Step 9: From the product of step 7: 6-(Hydroxymethyl)-7,8-dihydropterin => Dihydropteroate. 6-(Hydroxymethyl)-7,8-dihydropterin + 4-Aminobenzoate <=> Dihydropteroate + H2O (R03066, EC 2.5.1.15). Catalysed by dihydropteroate synthase: folP (BBIF_1386).
Step 10: From the product of step 8: 6-Hydroxymethyl-7,8-dihydropterin diphosphate => Dihydropteroate. 6-Hydroxymethyl-7,8-dihydropterin diphosphate + 4-Aminobenzoate <=> Diphosphate + Dihydropteroate (R03067, EC 2.5.1.15). Catalysed by dihydropteroate synthase: folP.
Step 11: Dihydropteroate => Dihydrofolate. ATP + Dihydropteroate + L-Glutamate <=> ADP + Orthophosphate + Dihydrofolate (R02237, EC 6.3.2.12, 6.3.2.17). Catalysed by dihydrofolate synthase / folylpolyglutamate synthase: folC (BBIF_0599).
Step 12: Dihydrofolate <=> Tetrahydrofolate. Tetrahydrofolate + NAD+ <=> Dihydrofolate + NADH + H+ (R00936, EC 1.5.1.3). Catalysed by dihydrofolate reductase: dfrA (BBIF_1422). Alternatively: Tetrahydrofolate + NADP+ <=> Dihydrofolate + NADPH + H+ (R00939, EC 1.5.1.3). Catalysed by dihydrofolate reductase: dfrA.

## Further reactions
- Dihydrofolate <=> Folate. Dihydrofolate + NAD+ <=> Folate + NADH + H+ (R02235, EC 1.5.1.3). Catalysed by dihydrofolate reductase: dfrA.
- Folate => Tetrahydrofolate. Tetrahydrofolate + 2 NAD+ <=> Folate + 2 NADH + 2 H+ (R00937, EC 1.5.1.3). Catalysed by dihydrofolate reductase: dfrA.
- Tetrahydrofolate <=> THF-L-glutamate. ATP + Tetrahydrofolate + L-Glutamate <=> ADP + Orthophosphate + THF-L-glutamate (R00942, EC 6.3.2.17). Catalysed by dihydrofolate synthase / folylpolyglutamate synthase: folC.
- Folate => Tetrahydrofolate. Tetrahydrofolate + 2 NADP+ <=> Folate + 2 NADPH + 2 H+ (R00940, EC 1.5.1.3). Catalysed by dihydrofolate reductase: dfrA.
- Dihydrofolate <=> Folate. Dihydrofolate + NADP+ <=> Folate + NADPH + H+ (R02236, EC 1.5.1.3). Catalysed by dihydrofolate reductase: dfrA.
- 7,8-Dihydrobiopterin => Tetrahydrobiopterin. Tetrahydrobiopterin + NADP+ <=> 7,8-Dihydrobiopterin + NADPH + H+ (R11765, EC 1.5.1.3). Catalysed by dihydrofolate reductase: dfrA.
- Chorismate => 4-Amino-4-deoxychorismate. Chorismate + L-Glutamine <=> 4-Amino-4-deoxychorismate + L-Glutamate (R01716, EC 2.6.1.85). Catalysed by para-aminobenzoate synthetase component II: pabA (BBIF_0134); para-aminobenzoate synthetase component I: pabB (BBIF_0740).
- THF-polyglutamate <=> THF-polyglutamate. ATP + THF-polyglutamate(n) + L-Glutamate <=> ADP + Orthophosphate + THF-polyglutamate(n+1) (R04241, EC 6.3.2.17). Catalysed by dihydrofolate synthase / folylpolyglutamate synthase: folC.

## Compounds on the reference map, across all species
GTP; Tetrahydrofolate; 5-Phospho-alpha-D-ribose 1-diphosphate; 4-Hydroxybenzoate; Chorismate; Glycolaldehyde; Dihydrobiopterin; Tetrahydrobiopterin; Dihydrofolate; Folate; 4-Aminobenzoate; Sepiapterin; Dihydropteroate; 5,6,7,8-Tetrahydromethanopterin; 6-(Hydroxymethyl)-7,8-dihydropterin; 2,5-Diamino-6-(5-phospho-D-ribosylamino)pyrimidin-4(3H)-one; Pyrimidodiazepine; 7,8-Dihydrobiopterin; THF-polyglutamate; 6-Pyruvoyltetrahydropterin; 6-Lactoyl-5,6,7,8-tetrahydropterin; 6-Hydroxymethyl-7,8-dihydropterin diphosphate; 7,8-Dihydroneopterin; 7,8-Dihydroneopterin 3'-triphosphate; Formamidopyrimidine nucleoside triphosphate; 2,5-Diaminopyrimidine nucleoside triphosphate; Molybdopterin; Dihydroneopterin phosphate; Neopterin; 7,8-Dihydromethanopterin; 2,5-Diamino-6-(5'-triphosphoryl-3',4'-trihydroxy-2'-oxopentyl)-amino-4-oxopyrimidine; Biopterin; THF-L-glutamate; 4-Amino-4-deoxychorismate; 4a-Hydroxytetrahydrobiopterin; 7-Cyano-7-carbaguanine; 7-Aminomethyl-7-carbaguanine; Molybdoenzyme molybdenum cofactor; Precursor Z; Tetrahydrosarcinapterin; Adenylated molybdopterin; Guanylyl molybdenum cofactor; 6-Carboxy-5,6,7,8-tetrahydropterin; 7-Carboxy-7-carbaguanine; L-threo-Tetrahydrobiopterin; 4-(beta-D-Ribofuranosyl)aniline 5'-phosphate; N-[(7,8-Dihydropterin-6-yl)methyl]-4-(beta-D-ribofuranosyl)aniline 5'-phosphate; 7,8-Dihydroneopterin 2'-phosphate; 7,8-Dihydroneopterin 2',3'-cyclic phosphate; 5,6,7,8-Tetrahydromonapterin; 7,8-Dihydromonapterin; 7,8-Dihydroxanthopterin; 7,8-Dihydromonapterin 3'-triphosphate; 4-(beta-D-Ribofuranosyl)phenol 5'-phosphate; (8S)-3',8-Cyclo-7,8-dihydroguanosine 5'-triphosphate; Cytidylyl molybdenum cofactor; Thio-molybdenum cofactor; 6-(1'-Hydroxy-2'-oxopropyl)-tetrahydropterin

## Related pathways
- Purine metabolism; Phenylalanine, tyrosine and tryptophan biosynthesis; One carbon pool by folate; Methane metabolism
